# RNA biosynthesis > RNA polymerase II-dependent transcription > transcription co-activation > TFIId complex > component TAF2

Organism: Solanum lycopersicum
Source: MapMan bin assignment (PLAZA 5.0)

Genes assigned to this bin (1):
- LOC101259036 (transcription initiation factor TFIID subunit 2)

Identifier: 15.3.4.2.3
Parent bin: RNA biosynthesis > RNA polymerase II-dependent transcription > transcription co-activation > TFIId complex
